Glycerophospholipid metabolism - Pongo abelii (Sumatran orangutan)
KEGG pathway pon00564
Organism: Pongo abelii (Sumatran orangutan) (Eukaryotes > Animals > Mammals > Primates)
Projected from a reference pathway through KEGG orthologs, so not all of it need apply to this organism.
Class: Metabolism > Lipid metabolism

[Phosphatidylcholine (PC) biosynthesis, choline => PC (module M00090, complete in this genome)]
1) Choline => Choline phosphate. ATP + Choline <=> ADP + Choline phosphate (R01021, EC 2.7.1.32). Catalysed by choline/ethanolamine kinase: CHKB (100445305), CHKA (100451626).
2) Choline phosphate => CDP-choline. CTP + Choline phosphate <=> Diphosphate + CDP-choline (R01890, EC 2.7.7.15). Catalysed by choline-phosphate cytidylyltransferase: PCYT1A (100435111), PCYT1B (100462209).
3) CDP-choline => Phosphatidylcholine. CDP-choline + 1,2-Diacyl-sn-glycerol <=> CMP + Phosphatidylcholine (R01321, EC 2.7.8.2). Catalysed by diacylglycerol cholinephosphotransferase: CHPT1 (100440613); choline/ethanolamine phosphotransferase: CEPT1 (100439046).

[Phosphatidylcholine (PC) biosynthesis, PE => PC (module M00091, complete in this genome)]
1) Phosphatidylethanolamine => Phosphatidyl-N-methylethanolamine. S-Adenosyl-L-methionine + Phosphatidylethanolamine <=> S-Adenosyl-L-homocysteine + Phosphatidyl-N-methylethanolamine (R02056, EC 2.1.1.17). Catalysed by phosphatidylethanolamine/phosphatidyl-N-methylethanolamine N-methyltransferase: PEMT (100435357).
2) Phosphatidyl-N-methylethanolamine => Phosphatidyl-N-dimethylethanolamine. S-Adenosyl-L-methionine + Phosphatidyl-N-methylethanolamine <=> S-Adenosyl-L-homocysteine + Phosphatidyl-N-dimethylethanolamine (R03424, EC 2.1.1.71). Catalysed by phosphatidylethanolamine/phosphatidyl-N-methylethanolamine N-methyltransferase: PEMT.
3) Phosphatidyl-N-dimethylethanolamine => Phosphatidylcholine. S-Adenosyl-L-methionine + Phosphatidyl-N-dimethylethanolamine <=> S-Adenosyl-L-homocysteine + Phosphatidylcholine (R01320, EC 2.1.1.71). Catalysed by phosphatidylethanolamine/phosphatidyl-N-methylethanolamine N-methyltransferase: PEMT.

[Phosphatidylethanolamine (PE) biosynthesis, ethanolamine => PE (module M00092, complete in this genome)]
1) Ethanolamine => Ethanolamine phosphate. ATP + Ethanolamine <=> ADP + Ethanolamine phosphate (R01468, EC 2.7.1.82). Catalysed by ethanolamine kinase: ETNK2 (100444524), ETNK1 (100456883); choline/ethanolamine kinase: CHKB, CHKA.
2) Ethanolamine phosphate => CDP-ethanolamine. CTP + Ethanolamine phosphate <=> Diphosphate + CDP-ethanolamine (R02038, EC 2.7.7.14). Catalysed by ethanolamine-phosphate cytidylyltransferase: PCYT2 (100174551).
3) CDP-ethanolamine => Phosphatidylethanolamine. CDP-ethanolamine + 1,2-Diacyl-sn-glycerol <=> CMP + Phosphatidylethanolamine (R02057, EC 2.7.8.1). Catalysed by ethanolaminephosphotransferase: SELENOI (100174185); choline/ethanolamine phosphotransferase: CEPT1.

[Phosphatidylethanolamine (PE) biosynthesis, PA => PS => PE (module M00093, partly present)]
1) Phosphatidate => CDP-diacylglycerol. CTP + Phosphatidate <=> Diphosphate + CDP-diacylglycerol (R01799, EC 2.7.7.41). Catalysed by phosphatidate cytidylyltransferase: CDS2 (100460482), CDS1 (100172760).
2) CDP-diacylglycerol => Phosphatidylserine. Reaction R01800. No gene is listed for this step.
3) Phosphatidylserine => Phosphatidylethanolamine. Phosphatidylserine <=> Phosphatidylethanolamine + CO2 (R02055, EC 4.1.1.65). Catalysed by phosphatidylserine decarboxylase: PISD (100173069).

[Further reactions]
  Choline => Acetylcholine. Acetyl-CoA + Choline <=> CoA + Acetylcholine (R01023, EC 2.3.1.6). Catalysed by choline O-acetyltransferase: CHAT (100444631).
  Acetylcholine => Choline. Acetylcholine + H2O <=> Choline + Acetate (R01026, EC 3.1.1.7). Catalysed by acetylcholinesterase: ACHE (100939726).
  Choline phosphate => Choline. Choline phosphate + H2O <=> Choline + Orthophosphate (R06871, EC 3.1.3.75). Catalysed by phosphoethanolamine/phosphocholine phosphatase: PHOSPHO1 (100453832).
  Phosphatidylcholine => Phosphatidate. Phosphatidylcholine + H2O <=> Phosphatidate + Choline (R01310, EC 3.1.4.4). Catalysed by phospholipase D1/2: PLD1 (100439813), PLD2 (100457163); phospholipase D3/4: PLD3 (100173883), PLD4 (100444658).
  Phosphatidate => 1,2-Diacyl-sn-glycerol. Phosphatidate + H2O <=> 1,2-Diacyl-sn-glycerol + Orthophosphate (R02239, EC 3.1.3.4). Catalysed by phospholipid phosphatase: PLPP2 (100442989), PLPP1 (100448168), PLPP3 (100455097); phosphatidate phosphatase LPIN: LPIN1 (100458857), LPIN2 (100451550); diacylglycerol diphosphate phosphatase / phosphatidate phosphatase: PLPP5 (100459035), PLPP4 (100431802).
  1,2-Diacyl-sn-glycerol => Phosphatidate. ATP + 1,2-Diacyl-sn-glycerol <=> ADP + Phosphatidate (R02240, EC 2.7.1.107). Catalysed by diacylglycerol kinase (ATP): DGKZ (100431923), DGKA (100172456), DGKQ (100457783), DGKH (100438777), DGKD (100446422), DGKG (100460596), DGKB (100439722), DGKE (100440522), DGKK (100439951), DGKI (100452590).
  Phosphatidylcholine => 1-Acyl-sn-glycero-3-phosphocholine. Phosphatidylcholine + H2O <=> 1-Acyl-sn-glycero-3-phosphocholine + Fatty acid (R01315, EC 3.1.1.4). Catalysed by secretory phospholipase A2: PLA2G2F (100454621), PLA2G2D (100458003), PLA2G5 (100459828), PLA2G2A (100460828), PLA2G3 (100459011), PLA2G10 (100456441), PLA2G1B (100445241), PLA2G12B (100440854), PLA2G12A (100444815), PLA2G2C (100458359), PLA2G2E (100458726); phospholipase B1, membrane-associated: PLB1 (100460209); cytosolic phospholipase A2: PLA2G4E (100454614), PLA2G4A (100173125), PLA2G4B (100447631), PLA2G4C (100434495), PLA2G4D (100454977), PLA2G4F (100448616); calcium-independent phospholipase A2: PLA2G6 (100445065); HRAS-like suppressor 3: PLAAT3 (100190820), PLAAT2 (100436443).
  1-Acyl-sn-glycero-3-phosphocholine => Phosphatidylcholine. Acyl-CoA + 1-Acyl-sn-glycero-3-phosphocholine <=> CoA + Phosphatidylcholine (R01318, EC 2.3.1.23). Catalysed by lysophosphatidylcholine acyltransferase / lyso-PAF acetyltransferase: LPCAT1 (100435855), LPCAT2 (100449928); lysophospholipid acyltransferase: LPCAT4 (100438914); lysophospholipid acyltransferase 5: LPCAT3 (100449193).
  Phosphatidylcholine => 2-Acyl-sn-glycero-3-phosphocholine. Phosphatidylcholine + H2O <=> 2-Acyl-sn-glycero-3-phosphocholine + Fatty acid (R01316, EC 3.1.1.32). Catalysed by HRAS-like suppressor 3: PLAAT3, PLAAT2.
  Phosphatidylcholine => 1-Acyl-sn-glycero-3-phosphocholine. Phosphatidylcholine + Sterol <=> 1-Acyl-sn-glycero-3-phosphocholine + Steryl ester (R02114, EC 2.3.1.43). Catalysed by lecithin-cholesterol acyltransferase: LCAT (103892697).
  1-Acyl-sn-glycero-3-phosphocholine => sn-Glycero-3-phosphocholine. 1-Acyl-sn-glycero-3-phosphocholine + H2O <=> sn-Glycero-3-phosphocholine + Fatty acid (R02746, EC 3.1.1.5). Catalysed by lysophospholipase I: LYPLA1 (100172358); lysophospholipase III: PLA2G15 (100172651); phospholipase B1, membrane-associated: PLB1; lysophospholipid hydrolase: PNPLA6 (100453292), PNPLA7 (100444987).
  sn-Glycero-3-phosphocholine => sn-Glycerol 3-phosphate + Choline. sn-Glycero-3-phosphocholine + H2O <=> Choline + sn-Glycerol 3-phosphate (R01030, EC 3.1.4.2). Catalysed by glycerophosphocholine phosphodiesterase GPCPD1: GPCPD1 (100457313).
  sn-Glycerol 3-phosphate <=> Glycerone phosphate. sn-Glycerol 3-phosphate + NAD+ <=> Glycerone phosphate + NADH + H+ (R00842, EC 1.1.1.8). Catalysed by glycerol-3-phosphate dehydrogenase (NAD+): GPD1 (100172201), GPD1L (100173675).
  Glycerone phosphate => Acylglycerone phosphate. Acyl-CoA + Glycerone phosphate <=> CoA + Acylglycerone phosphate (R01013, EC 2.3.1.42). Catalysed by glyceronephosphate O-acyltransferase: GNPAT (100172931).
  1-Acyl-sn-glycerol 3-phosphate => Phosphatidate. Phosphatidate + CoA <=> 1-Acyl-sn-glycerol 3-phosphate + Acyl-CoA (R02241, EC 2.3.1.51). Catalysed by lysophosphatidate acyltransferase: AGPAT2 (100449893), AGPAT1 (100432876); lysocardiolipin and lysophospholipid acyltransferase: LCLAT1 (100457286); lysophospholipid acyltransferase 1/2: MBOAT1 (100446075), MBOAT2 (100441988); lysophosphatidic acid acyltransferase / lysophosphatidylinositol acyltransferase: AGPAT3 (100174477), AGPAT4 (100173400); lysophosphatidiate acyltransferase: AGPAT5 (100171477).
  sn-Glycerol 3-phosphate <=> Glycerone phosphate. sn-Glycerol 3-phosphate + FAD <=> Glycerone phosphate + FADH2 (R00848, EC 1.1.5.3). Catalysed by glycerol-3-phosphate dehydrogenase: GPD2 (100452414).
  sn-Glycerol 3-phosphate => 1-Acyl-sn-glycerol 3-phosphate. sn-Glycerol 3-phosphate + Acyl-CoA <=> 1-Acyl-sn-glycerol 3-phosphate + CoA (R00851, EC 2.3.1.15). Catalysed by glycerol-3-phosphate O-acyltransferase 1/2: GPAM (100434054), GPAT2 (100456255), 100438689, 112132105, 100454430; glycerol-3-phosphate O-acyltransferase 3/4: GPAT4 (100173520), GPAT3 (100450687).
  CDP-glycerol => sn-Glycerol 3-phosphate. CDP-glycerol + H2O <=> CMP + sn-Glycerol 3-phosphate (R00855, EC 3.6.1.16). Catalysed by manganese-dependent ADP-ribose/CDP-alcohol diphosphatase: ADPRM (100436862).
  Phosphatidylcholine => Phosphatidylserine. Phosphatidylcholine + L-Serine <=> Phosphatidylserine + Choline (R07377). Catalysed by phosphatidylserine synthase 1: PTDSS1 (100441574).
  Phosphatidylserine => 2-Acyl-sn-glycero-3-phosphoserine. Phosphatidylserine + H2O <=> 2-Acyl-sn-glycero-3-phosphoserine + Fatty acid (R04034, EC 3.1.1.111, 3.1.1.32). Catalysed by phosphatidylserine sn-1 acylhydrolase: PLA1A (100171726); HRAS-like suppressor 3: PLAAT3, PLAAT2.
  2-Acyl-sn-glycero-3-phosphocholine => sn-Glycero-3-phosphocholine. 2-Acyl-sn-glycero-3-phosphocholine + H2O <=> sn-Glycero-3-phosphocholine + Fatty acid (R02747, EC 3.1.1.5). Catalysed by lysophospholipase II: 100458661, LYPLA2 (100455471); phospholipase B1, membrane-associated: PLB1; lysophospholipid hydrolase: PNPLA6, PNPLA7.
  Phosphatidylethanolamine => Phosphatidate. Phosphatidylethanolamine + H2O <=> Ethanolamine + Phosphatidate (R02051, EC 3.1.4.4). Catalysed by phospholipase D1/2: PLD1, PLD2; phospholipase D3/4: PLD3, PLD4.
  Ethanolamine phosphate => Acetaldehyde. Ethanolamine phosphate + H2O <=> Acetaldehyde + Ammonia + Orthophosphate (R00748, EC 4.2.3.2). Catalysed by ethanolamine-phosphate phospho-lyase: ETNPPL (100448531).
  Ethanolamine phosphate => Ethanolamine. Ethanolamine phosphate + H2O <=> Ethanolamine + Orthophosphate (R06870, EC 3.1.3.75). Catalysed by phosphoethanolamine/phosphocholine phosphatase: PHOSPHO1.
  Phosphatidylethanolamine => 1-Acyl-sn-glycero-3-phosphoethanolamine. Phosphatidylethanolamine + H2O <=> 1-Acyl-sn-glycero-3-phosphoethanolamine + Fatty acid (R02053, EC 3.1.1.4). Catalysed by secretory phospholipase A2: PLA2G2F, PLA2G2D, PLA2G5, PLA2G2A, PLA2G3, PLA2G10, PLA2G1B, PLA2G12B, PLA2G12A, PLA2G2C, PLA2G2E; phospholipase B1, membrane-associated: PLB1; cytosolic phospholipase A2: PLA2G4E, PLA2G4A, PLA2G4B, PLA2G4C, PLA2G4D, PLA2G4F; calcium-independent phospholipase A2: PLA2G6; HRAS-like suppressor 3: PLAAT3, PLAAT2.
  1-Acyl-sn-glycero-3-phosphoethanolamine => sn-Glycero-3-phosphoethanolamine. 1-Acyl-sn-glycero-3-phosphoethanolamine + H2O <=> Fatty acid + sn-Glycero-3-phosphoethanolamine (R03416, EC 3.1.1.5). Catalysed by lysophospholipase I: LYPLA1; phospholipase B1, membrane-associated: PLB1; lysophospholipid hydrolase: PNPLA6, PNPLA7.
  sn-Glycero-3-phosphoethanolamine => Ethanolamine + sn-Glycerol 3-phosphate. sn-Glycero-3-phosphoethanolamine + H2O <=> Ethanolamine + sn-Glycerol 3-phosphate (R01470, EC 3.1.4.2). Catalysed by glycerophosphocholine phosphodiesterase GPCPD1: GPCPD1.
  1-Acyl-sn-glycero-3-phosphoethanolamine => Phosphatidylethanolamine. Phosphatidylethanolamine + CoA <=> 1-Acyl-sn-glycero-3-phosphoethanolamine + Acyl-CoA (R04480, EC 2.3.1.23). Catalysed by lysophospholipid acyltransferase: LPCAT4; lysophospholipid acyltransferase 5: LPCAT3; lysophospholipid acyltransferase 1/2: MBOAT1, MBOAT2.
  Phosphatidylethanolamine => 2-Acyl-sn-glycero-3-phosphoethanolamine. Phosphatidylethanolamine + H2O <=> 2-Acyl-sn-glycero-3-phosphoethanolamine + Fatty acid (R02054, EC 3.1.1.32). Catalysed by HRAS-like suppressor 3: PLAAT3, PLAAT2.
  2-Acyl-sn-glycero-3-phosphoethanolamine => sn-Glycero-3-phosphoethanolamine. 2-Acyl-sn-glycero-3-phosphoethanolamine + H2O <=> Fatty acid + sn-Glycero-3-phosphoethanolamine (R03417, EC 3.1.1.5). Catalysed by lysophospholipase II: 100458661, LYPLA2; phospholipase B1, membrane-associated: PLB1; lysophospholipid hydrolase: PNPLA6, PNPLA7.
  Phosphatidylethanolamine => Phosphatidylserine. Phosphatidylethanolamine + L-Serine <=> Phosphatidylserine + Ethanolamine (R07376, EC 2.7.8.29). Catalysed by phosphatidylserine synthase 2: PTDSS2 (100458699).
  CDP-diacylglycerol => Phosphatidylglycerophosphate. CDP-diacylglycerol + sn-Glycerol 3-phosphate <=> CMP + Phosphatidylglycerophosphate (R01801, EC 2.7.8.5). Catalysed by CDP-diacylglycerol---glycerol-3-phosphate 3-phosphatidyltransferase: PGS1 (100173056).
  CDP-diacylglycerol + Phosphatidylglycerol => Cardiolipin. Phosphatidylglycerol + CDP-diacylglycerol <=> Cardiolipin + CMP (R02030, EC 2.7.8.41). Catalysed by cardiolipin synthase (CMP-forming): CRLS1 (100459367).
  Monolysocardiolipin => Cardiolipin. Acyl-CoA + Monolysocardiolipin <=> CoA + Cardiolipin (R09037, EC 2.3.1.-). Catalysed by monolysocardiolipin acyltransferase: TAFAZZIN (100446947); lysocardiolipin and lysophospholipid acyltransferase: LCLAT1.
  CDP-diacylglycerol => 1-Phosphatidyl-D-myo-inositol. CDP-diacylglycerol + myo-Inositol <=> CMP + 1-Phosphatidyl-D-myo-inositol (R01802, EC 2.7.8.11). Catalysed by CDP-diacylglycerol--inositol 3-phosphatidyltransferase: CDIPT (100443337).
  1-Acylglycerophosphoinositol => 1-Phosphatidyl-D-myo-inositol. Acyl-CoA + 1-Acylglycerophosphoinositol <=> CoA + 1-Phosphatidyl-D-myo-inositol (R09034, EC 2.3.1.-). Catalysed by lysocardiolipin and lysophospholipid acyltransferase: LCLAT1; lysophospholipid acyltransferase 7: MBOAT7 (100457310); lysophosphatidic acid acyltransferase / lysophosphatidylinositol acyltransferase: AGPAT3, AGPAT4.
  1-Acyl-sn-glycero-3-phosphoserine => Phosphatidylserine. Acyl-CoA + 1-Acyl-sn-glycero-3-phosphoserine <=> CoA + Phosphatidylserine (R09035, EC 2.3.1.-). Catalysed by lysophospholipid acyltransferase: LPCAT4; lysophospholipid acyltransferase 5: LPCAT3; lysophospholipid acyltransferase 1/2: MBOAT1, MBOAT2.
  1-Acyl-sn-glycero-3-phosphoglycerol => Phosphatidylglycerol. Acyl-CoA + 1-Acyl-sn-glycero-3-phosphoglycerol <=> CoA + Phosphatidylglycerol (R09036, EC 2.3.1.-). Catalysed by lysophosphatidylcholine acyltransferase / lyso-PAF acetyltransferase: LPCAT1, LPCAT2; lysophospholipid acyltransferase: LPCAT4; lysocardiolipin and lysophospholipid acyltransferase: LCLAT1; lysophosphatidylglycerol acyltransferase 1: LPGAT1 (100450766).

[Compounds on the reference map, across all species]
Acyl-CoA; L-Serine; Acetaldehyde; sn-Glycerol 3-phosphate; Glycerone phosphate; Choline; Phosphatidylcholine; Ethanolamine; CDP-diacylglycerol; CDP-choline; Phosphatidylglycerol; Ethanolamine phosphate; Phosphatidylethanolamine; Phosphatidate; CDP-glycerol; CDP-ethanolamine; Choline phosphate; sn-Glycerol 1-phosphate; 1,2-Diacyl-sn-glycerol; sn-Glycero-3-phosphocholine; 1-Acyl-sn-glycerol 3-phosphate; 1-Phosphatidyl-D-myo-inositol; N-Methylethanolamine phosphate; sn-Glycero-3-phosphoethanolamine; Phosphatidyl-N-methylethanolamine; Acetylcholine; Phosphatidylserine; Acylglycerone phosphate; 1-Acylglycerophosphoinositol; L-Serine-phosphoethanolamine; Phosphatidylglycerophosphate; 2-Acyl-sn-glycerol 3-phosphate; 1-Acyl-sn-glycero-3-phosphocholine; 2-Acyl-sn-glycero-3-phosphocholine; Phosphatidyl-N-dimethylethanolamine; 1-Acyl-sn-glycero-3-phosphoethanolamine; 3-(O-Geranylgeranyl)-sn-glycerol 1-phosphate; 2,3-Bis-(O-geranylgeranyl)-sn-glycerol 1-phosphate; 2-Acyl-sn-glycero-3-phosphoethanolamine; 2-Acyl-sn-glycero-3-phosphoserine; Aminoacyl-phosphatidylglycerol; Cardiolipin; Triethanolamine; Diethanolamine; Phosphodimethylethanolamine; CDP-2,3-bis-(O-geranylgeranyl)-sn-glycerol; 1-Acyl-sn-glycero-3-phosphoserine; 1-Acyl-sn-glycero-3-phosphoglycerol; Monolysocardiolipin; Diacylglycerylhomoserine; Diacylglyceryl-N,N,N-trimethylhomoserine; 2,3-Bis-(O-geranylgeranyl)-sn-glycero-1-phospho-L-serine; 2,3-Bis-(O-phytanyl)-sn-glycerol 1-phosphate; Heptaprenylglyceryl phosphate; Heptaprenylglycerol; Diacetylheptaprenylglycerol

[Modules complete in this genome]
  Phosphatidylcholine (PC) biosynthesis, choline => PC (M00090)
  Phosphatidylcholine (PC) biosynthesis, PE => PC (M00091)
  Phosphatidylethanolamine (PE) biosynthesis, ethanolamine => PE (M00092)

[Related pathways]
  Glycolysis / Gluconeogenesis; Glycine, serine and threonine metabolism; Glycerolipid metabolism; Inositol phosphate metabolism; Glycosylphosphatidylinositol (GPI)-anchor biosynthesis; Ether lipid metabolism; Pyruvate metabolism
